Menaquinone biosynthesis in Caballeronia glebae

Class: Quinol/quinone metabolism. Proteins placed by automatic annotation (unreviewed entries).

Sub-pathway: menaquinol from 1,4-dihydroxy-2-naphthoate
Step 2 of 2: demethylmenaquinone methyltransferase (EC 2.1.1.163); 2-methoxy-6-polyprenyl-1,4-benzoquinol methylase (EC 2.1.1.201). Genes: ubiE (AWB82_00359, A0A157Z9Y4)
  a 2-demethylmenaquinol + S-adenosyl-L-methionine = a menaquinol + S-adenosyl-L-homocysteine + H(+) [RHEA:42640]
  a 2-methoxy-6-(all-trans-polyprenyl)benzene-1,4-diol + S-adenosyl-L-methionine = a 5-methoxy-2-methyl-3-(all-trans-polyprenyl)benzene-1,4-diol + S-adenosyl-L-homocysteine + H(+) [RHEA:28286]
